MapMan bin: Cellular respiration > pyruvate oxidation > mitochondrial pyruvate dehydrogenase complex > regulation
Species: Beta vulgaris subsp. vulgaris
Database: MapMan bin assignment (MapMan store resource 534)
Identifier: 2.2.1.4
Parent bin: Cellular respiration > pyruvate oxidation > mitochondrial pyruvate dehydrogenase complex
Child terms with annotated genes: Cellular respiration > pyruvate oxidation > mitochondrial pyruvate dehydrogenase complex > regulation > pyruvate dehydrogenase kinase (2)

Cellular respiration > pyruvate oxidation > mitochondrial pyruvate dehydrogenase complex > regulation > pyruvate dehydrogenase kinase (2):
bv3_059800_rjhi bv_031810_axqw
